A KEGG organism pathway
Organism: Salinigranum rubrum (Prokaryotes > Archaea > Methanobacteriota > Salinigranum)
Derived from the reference map by orthology, which does not show that the pathway is active here.

Reactions:
- L-Tyrosine <=> 3-(4-Hydroxyphenyl)pyruvate. L-Tyrosine + 2-Oxoglutarate <=> 3-(4-Hydroxyphenyl)pyruvate + L-Glutamate (R00734, EC 2.6.1.1). Catalysed by aspartate aminotransferase: C2R22_04050, C2R22_06190, C2R22_09780, C2R22_15600, C2R22_04405.
- 4-Hydroxyphenylacetaldehyde => 4-Hydroxyphenylethanol. 4-Hydroxyphenylethanol + NAD+ <=> 4-Hydroxyphenylacetaldehyde + NADH + H+ (R04304, EC 1.1.1.90). Catalysed by aryl-alcohol dehydrogenase: C2R22_17680.
- 2,4-Dihydroxyhept-2-enedioate => Succinate semialdehyde. Succinate semialdehyde + Pyruvate <=> 2,4-Dihydroxyhept-2-enedioate (R01647, EC 4.1.2.52). Catalysed by 4-hydroxy-2-oxoheptanedioate aldolase: C2R22_00655.
- Succinate semialdehyde => Succinate. Succinate semialdehyde + NAD+ + H2O <=> Succinate + NADH + H+ (R00713, EC 1.2.1.16). Catalysed by succinate-semialdehyde dehydrogenase / glutarate-semialdehyde dehydrogenase: C2R22_14890.
- Succinate semialdehyde => Succinate. Succinate semialdehyde + NADP+ + H2O <=> Succinate + NADPH + H+ (R00714, EC 1.2.1.16, 1.2.1.79). Catalysed by succinate-semialdehyde dehydrogenase / glutarate-semialdehyde dehydrogenase: C2R22_14890.

The pathway described above: Tyrosine metabolism - Salinigranum rubrum
KEGG pathway srub00350
Class: Metabolism > Amino acid metabolism
